Sulfur relay system - Vigna unguiculata (cowpea)
KEGG pathway vun04122
Organism: Vigna unguiculata (cowpea) (Eukaryotes > Plants > Eudicots > Pea family)
Genes are placed on KEGG's reference pathway by orthology. The organism may not use every step.
Class: Genetic Information Processing > Folding, sorting and degradation

## Interactions and regulation (reference wiring, genes placed by orthology)
- Key: -> activation, -| inhibition, => induced expression, =| repressed expression, --- binding, -+- dissociation, ..> indirect effect, -/- lost interaction, ... state change.
- NFS1 -> 114194234 [TST]
- 114194234 [TST] -> CNX5
- ROL5 -> 114162354 [CTU2]
- NFS1 -> CNX5
- 114167188 [URM1] -> CNX5
- 114188677 [MOCS2B] --- CNX5; CNX7

## Genes
- NFS1 (114173479): cysteine desulfurase, mitochondrial [K04487; EC 2.8.1.7]
- 114194234: thiosulfate/3-mercaptopyruvate sulfurtransferase 1, mitochondrial-like [K01011; EC 2.8.1.1, 2.8.1.2]
- 114167188: ubiquitin-related modifier 1 homolog 2-like [K12161]
- CNX5 (114193752): adenylyltransferase and sulfurtransferase MOCS3 [K11996; EC 2.7.7.80, 2.8.1.11]
- ROL5 (114164030): cytoplasmic tRNA 2-thiolation protein 1 [K14168; EC 2.7.7.-]
- 114162354: cytoplasmic tRNA 2-thiolation protein 2 [K14169]
- CNX7 (114184412): molybdopterin synthase sulfur carrier subunit [K21232]
- 114188677: molybdopterin synthase catalytic subunit [K03635; EC 2.8.1.12]
- 114171291: GTP 3',8-cyclase, mitochondrial-like [K03639; EC 4.1.99.22]
- 114171978: GTP 3',8-cyclase, mitochondrial-like [K03639; EC 4.1.99.22]
- 114172390: GTP 3',8-cyclase, mitochondrial-like [K03639; EC 4.1.99.22]
- 114172503: GTP 3',8-cyclase, mitochondrial-like [K03639; EC 4.1.99.22]
- 114177971: GTP 3',8-cyclase, mitochondrial-like [K03639; EC 4.1.99.22]
- CNX3 (114190157): cyclic pyranopterin monophosphate synthase, mitochondrial [K03637; EC 4.6.1.17]
